D-tagatose 6-phosphate degradation in Suicoccus acidiformans

Class: Carbohydrate metabolism. Proteins placed by automatic annotation (unreviewed entries).

Sub-pathway: D-glyceraldehyde 3-phosphate and glycerone phosphate from D-tagatose 6-phosphate
Step 1 of 2: tagatose-6-phosphate kinase (EC 2.7.1.144). Genes: CL176_02475 (A0A347WIS5), pfkB (CL176_11805, A0A347WNH3)
  D-tagatofuranose 6-phosphate + ATP = D-tagatofuranose 1,6-bisphosphate + ADP + H(+) [RHEA:12420]
Step 2 of 2: tagatose-bisphosphate aldolase (EC 4.1.2.40). Genes: lacD (CL176_02470, A0A347WIS4)
  D-tagatofuranose 1,6-bisphosphate = D-glyceraldehyde 3-phosphate + dihydroxyacetone phosphate [RHEA:22948]
